Galactose metabolism in Psychromicrobium lacuslunae
Subsystem of KBase model GCF_000950575.1, a genome-scale metabolic model of Psychromicrobium lacuslunae. It holds 10 reactions and 9 genes.
The model file names no subsystems; reactions are grouped by the subsystem or pathway that their identifiers have in BiGG, VMH, KEGG or MetaCyc, so a group may be only a fragment of its pathway.

1. ATP:D-tagatose-6-phosphate 1-phosphotransferase (rxn02314_c0), EC 2.7.1.11, 2.7.1.144, 2.7.1.56
   ATP + D-Tagatose 6-phosphate ⇌ ADP + H+ + D-Tagatose 1,6-biphosphate  (cytosol)
   Genes: UM93_RS08000 or UM93_RS10010

2. D-tagatose 1,6-bisphosphate D-glyceraldehyde-3-phosphate-lyase (glycerone-phosphate-forming) (rxn00787_c0), EC 4.1.2.40
   D-Tagatose 1,6-biphosphate ⇌ Glycerone-phosphate + Glyceraldehyde3-phosphate  (cytosol)
   Genes: UM93_RS07995

3. UDPglucose 4-epimerase (rxn00214_c0), EC 5.1.3.2
   UDP-glucose ⇌ UDP-galactose  (cytosol)
   Genes: UM93_RS07595 and UM93_RS04010

4. UDP-D-galactopyranose furanomutase (rxn00358_c0), EC 5.4.99.9
   UDP-galactose ⇌ UDP-D-galacto-1,4-furanose  (cytosol)
   Genes: UM93_RS07690

5. UTP:alpha-D-galactose-1-phosphate uridylyltransferase (rxn00355_c0), EC 2.7.7.10
   UTP + D-Galactose 1-phosphate ⇌ PPi + UDP-galactose  (cytosol)
   Genes: UM93_RS00435

6. a-galactosidase (stachyose) (rxn02596_c0), EC 3.2.1.22
   H2O + Stachyose → Galactose + Melitose  (cytosol)
   Genes: UM93_RS02325

7. melibiose galactohydrolase (rxn00817_c0), EC 3.2.1.22
   H2O + Melibiose ⇌ D-Glucose + Galactose  (cytosol)
   Genes: UM93_RS02325

8. ATP:D-galactose 1-phosphotransferase (rxn00808_c0), EC 2.7.1.6
   ATP + Galactose ⇌ ADP + H+ + D-Galactose 1-phosphate  (cytosol)
   Genes: UM93_RS00430

9. Raffinose galactohydrolase (rxn00818_c0), EC 3.2.1.22
   H2O + Melitose → Sucrose + Galactose  (cytosol)
   Genes: UM93_RS02325

10. rxn03838 (rxn03838_c0), EC 3.2.1.22
   H2O + Manninotriose → Galactose + Melibiose  (cytosol)
   Genes: UM93_RS02325

Genes: UM93_RS08000, UM93_RS10010, UM93_RS07595, UM93_RS04010, UM93_RS07995, UM93_RS07690, UM93_RS02325, UM93_RS00435, UM93_RS00430